Glutamine biosynthesis in Laceyella sacchari FBKL4.010

Genome GCA_002893785.1 (Bacilli); 6 of 6 orthologous groups present.

- GdhA, Glutamate dehydrogenase (COG0334; EC 1.4.1.2;EC 1.4.1.4): C1X05_06715 (AUS08555.1, 364 aa), C1X05_07360 (AUS08677.1, 427 aa), C1X05_13650 (AUS09758.1, 390 aa)
  L-glutamate + NAD(+) + H2O = 2-oxoglutarate + NH4(+) + NADH + H(+); L-glutamate + NADP(+) + H2O = 2-oxoglutarate + NH4(+) + NADPH + H(+)
- GlnA, Glutamine synthetase (COG0174; EC 6.3.1.2): C1X05_09405 (AUS09040.1, 445 aa)
  L-glutamate + NH4(+) + ATP = L-glutamine + ADP + phosphate + H(+)
- GltB1, Glutamate synthase domain 1 (COG0067; EC 1.4.1.13): C1X05_08670 (AUS08910.1, 1530 aa)
  2 L-glutamate + NADP(+) = L-glutamine + 2-oxoglutarate + NADPH + H(+)
- GltB2, Glutamate synthase domain 2 (COG0069; EC 1.4.1.13): C1X05_08670 (AUS08910.1, 1530 aa), C1X05_13165 (AUS09682.1, 485 aa)
  2 L-glutamate + NADP(+) = L-glutamine + 2-oxoglutarate + NADPH + H(+)
- GltB3, Glutamate synthase domain 3 (COG0070; EC 1.4.1.13): C1X05_08670 (AUS08910.1, 1530 aa)
  2 L-glutamate + NADP(+) = L-glutamine + 2-oxoglutarate + NADPH + H(+)
- GltD, NADPH-dependent glutamate synthase small chain (COG0493; EC 1.4.1.13): C1X05_08675 (AUS08911.1, 496 aa)
  2 L-glutamate + NADP(+) = L-glutamine + 2-oxoglutarate + NADPH + H(+)
